Clusters of the STRING functional association network
Organism: Photobacterium damselae subsp. damselae

Mixed, incl. Protein of unknown function (DUF229), and Polysaccharide lyase family 8, C-terminal beta-sandwich domain: ARR51095.1, ARR51420.1, ARR51439.1, ARR51440.1, ARR51441.1, ARR51670.1
3 exoribonuclease family, domain 2, and 3-5 exonuclease: rnr, pnp, rnd, ARR49689.1, rph
Mannosamine metabolic process, and YhcH/YjgK/YiaL: ARR48904.1, ARR48905.1, ARR48906.1, ARR48907.1, ARR48908.1
Mixed, incl. Amino acid permease, and Amino acid permease: ARR48933.1, ARR48934.1, ARR49008.1, ARR49115.1, gltS, ARR49179.1, ARR49767.1, ARR50064.1, ARR50069.1, ARR50820.1, ARR50924.1, ARR51376.1, ARR51378.1, ARR51379.1, ARR51380.1, ARR51580.1, ARR51581.1, ARR51582.1
Mixed, incl. Amino acid permease, and Amino acid permease: ARR48933.1, ARR48934.1, ARR49008.1, ARR49179.1, ARR49767.1, ARR50069.1, ARR50820.1, ARR50924.1, ARR51376.1, ARR51378.1, ARR51379.1, ARR51380.1
Mixed, incl. Sphingolipid metabolism, and Amino acid permease: ARR48933.1, ARR48934.1, ARR49179.1, ARR50820.1, ARR50924.1, ARR51376.1
Mostly uncharacterized, incl. STAS domain, and NADH oxidation: ARR48160.1, ARR48161.1, dtd, ARR48163.1, ARR48561.1, ARR48562.1, ARR50664.1, ARR48563.1, ARR48564.1, ARR48788.1, ARR48862.1, ARR48863.1, ARR48864.1, ARR48893.1, ARR48926.1, ARR48928.1, ARR48929.1, ARR48992.1, ARR48993.1, ARR50685.1, ARR49276.1, CAY62_07930, ARR49690.1, ARR49913.1, ARR50743.1, ARR49914.1, ARR49985.1, ARR50096.1, ARR50097.1, ARR50893.1, ARR50938.1, ARR50939.1, ARR50940.1, ARR51063.1, ARR51064.1, ARR51531.1, ARR51532.1, ARR51533.1, ARR51534.1, ARR51535.1, ARR51536.1, ARR51537.1
Mostly uncharacterized, incl. STAS domain, and NADH oxidation: ARR48561.1, ARR48562.1, ARR50664.1, ARR48563.1, ARR48564.1, ARR48788.1, ARR48862.1, ARR48863.1, ARR48864.1, ARR48893.1, ARR48926.1, ARR48928.1, ARR48929.1, ARR48992.1, ARR48993.1, ARR50685.1, ARR49276.1, CAY62_07930, ARR49690.1, ARR49985.1, ARR50893.1, ARR50938.1, ARR50939.1, ARR50940.1, ARR51063.1, ARR51064.1, ARR51531.1, ARR51532.1, ARR51533.1, ARR51534.1, ARR51535.1, ARR51536.1, ARR51537.1
Mixed, incl. STAS domain, and NADH oxidation: ARR48561.1, ARR48562.1, ARR50664.1, ARR48563.1, ARR48564.1, ARR48862.1, ARR48863.1, ARR48864.1, ARR48893.1, ARR48926.1, ARR48928.1, ARR48929.1, ARR48992.1, ARR48993.1, ARR50685.1, ARR49276.1, CAY62_07930, ARR49690.1, ARR49985.1, ARR50893.1, ARR50938.1, ARR50939.1, ARR50940.1, ARR51063.1, ARR51064.1
Mixed, incl. STAS domain, and NADH oxidation: ARR48893.1, ARR48926.1, ARR48928.1, ARR48929.1, ARR48992.1, ARR48993.1, ARR50685.1, ARR49276.1, CAY62_07930, ARR49690.1, ARR49985.1, ARR50893.1, ARR50938.1, ARR50939.1, ARR50940.1, ARR51063.1, ARR51064.1
Mixed, incl. STAS domain, and NADH oxidation: ARR48893.1, ARR48926.1, ARR48928.1, ARR48929.1, ARR48992.1, ARR48993.1, ARR50685.1, ARR49276.1, CAY62_07930, ARR49690.1, ARR49985.1, ARR50893.1
NADH oxidation, and Secondary active sulfate transmembrane transporter activity: ARR48893.1, ARR48992.1, ARR48993.1, ARR50685.1, ARR49276.1, CAY62_07930, ARR49985.1
DNA dealkylation, and Predicted permease: ARR48561.1, ARR48562.1, ARR50664.1, ARR48563.1, ARR48564.1
Mixed, incl. Glutaredoxin 2, C terminal domain, and Short chain dehydrogenase: ARR51532.1, ARR51533.1, ARR51534.1, ARR51535.1, ARR51536.1, ARR51537.1
Mixed, incl. DbpA RNA binding domain   , and FtsJ-like methyltransferase: rrmJ, ARR49305.1, map, ARR50793.1, ARR51094.1
Mixed, incl. Negative regulation of secretion, and Oxidoreductase activity, acting on paired donors, with incorporation or reduction of molecular oxygen, NAD(P)H as one donor, and incorporation of one atom of oxygen: ARR49913.1, ARR50743.1, ARR49914.1, ARR50096.1, ARR50097.1
Mixed, incl. GIY-YIG type nucleases (URI domain), and tRNA (adenine) methyltransferase activity: srmB, ARR48436.1, ARR48437.1, ARR49838.1, ARR51050.1, ARR51051.1
Binding-protein-dependent transport system inner membrane component, and Peptide transport: ARR48396.1, ARR48397.1, ARR48398.1, ARR48399.1, ARR48400.1, artM, ARR49124.1, ARR49125.1, ARR49126.1, potD, potD-2, potC, potB, potA, ARR49552.1, ARR49553.1, ARR49554.1, ARR49555.1, ARR49556.1, ARR49729.1, oppD, ARR50726.1, oppB, ARR49732.1, ARR49997.1, ARR49998.1, ARR49999.1, ARR50000.1, ARR50001.1, ARR50179.1, ARR50180.1, ARR50756.1, ARR50184.1, ARR50185.1, CAY62_14180, ARR50605.1, ARR50606.1, ARR50607.1, ARR50608.1, ARR50884.1, ARR50885.1, ARR50886.1, glnQ, ARR51046.1, ARR51098.1, ARR51099.1, ARR51100.1, ARR51286.1, ARR51294.1, ARR51295.1, ARR51296.1, ARR51311.1, ARR51312.1, ARR51313.1, ARR51314.1, ARR51315.1, ARR51457.1, ARR51458.1
Binding-protein-dependent transport system inner membrane component, and Peptide transport: ARR48396.1, ARR48397.1, ARR48398.1, ARR48399.1, ARR48400.1, artM, ARR49124.1, ARR49125.1, ARR49126.1, potD, potD-2, potC, potB, potA, ARR49552.1, ARR49553.1, ARR49554.1, ARR49555.1, ARR49556.1, ARR49729.1, oppD, ARR50726.1, oppB, ARR49732.1, ARR49997.1, ARR49998.1, ARR49999.1, ARR50000.1, ARR50001.1, ARR50756.1, ARR50184.1, ARR50185.1, CAY62_14180, ARR50605.1, ARR50606.1, ARR50607.1, ARR50608.1, ARR50884.1, ARR50885.1, ARR50886.1, glnQ, ARR51046.1, ARR51286.1, ARR51294.1, ARR51295.1, ARR51296.1, ARR51311.1, ARR51312.1, ARR51313.1, ARR51314.1, ARR51315.1, ARR51457.1, ARR51458.1
Peptide transport, and Binding-protein-dependent transport system inner membrane component: ARR48396.1, ARR48397.1, ARR48398.1, ARR48399.1, ARR48400.1, ARR49552.1, ARR49553.1, ARR49554.1, ARR49555.1, ARR49556.1, ARR49729.1, oppD, ARR50726.1, oppB, ARR49732.1, ARR49997.1, ARR49998.1, ARR49999.1, ARR50000.1, ARR50001.1, ARR50605.1, ARR50606.1, ARR50607.1, ARR50608.1, ARR51294.1, ARR51295.1, ARR51296.1, ARR51311.1, ARR51312.1, ARR51313.1, ARR51314.1, ARR51315.1
Peptide transport, and N-terminal TM domain of oligopeptide transport permease C: ARR48396.1, ARR48397.1, ARR48398.1, ARR48399.1, ARR48400.1, ARR49552.1, ARR49553.1, ARR49554.1, ARR49555.1, ARR49556.1, ARR49729.1, oppD, ARR50726.1, oppB, ARR49732.1, ARR49997.1, ARR49998.1, ARR49999.1, ARR50000.1, ARR50001.1, ARR50605.1, ARR50606.1, ARR50607.1, ARR50608.1, ARR51294.1, ARR51295.1, ARR51296.1
Peptide transport, and Binding-protein-dependent transport system inner membrane component: ARR48396.1, ARR48397.1, ARR48398.1, ARR48399.1, ARR48400.1, ARR49729.1, oppD, ARR50726.1, oppB, ARR49732.1, ARR49997.1, ARR49998.1, ARR49999.1, ARR50000.1, ARR50001.1, ARR50605.1, ARR50606.1, ARR50607.1, ARR50608.1, ARR51294.1, ARR51295.1, ARR51296.1
Peptide transport, and N-terminal TM domain of oligopeptide transport permease C: ARR49729.1, oppD, ARR50726.1, oppB, ARR49732.1, ARR49997.1, ARR49998.1, ARR49999.1, ARR50000.1, ARR50001.1, ARR50605.1, ARR50606.1, ARR50607.1, ARR50608.1
beta-Lactam resistance: ARR49729.1, oppD, ARR50726.1, oppB, ARR49732.1
Mixed, incl. N-terminal TM domain of oligopeptide transport permease C, and Oligopeptide/dipeptide transporter, C-terminal region: ARR49999.1, ARR50605.1, ARR50606.1, ARR50607.1, ARR50608.1
Oligopeptide/dipeptide transporter, C-terminal region, and Dipeptide transport: ARR48396.1, ARR48397.1, ARR48398.1, ARR48399.1, ARR48400.1
Cationic antimicrobial peptide (CAMP) resistance: ARR49552.1, ARR49553.1, ARR49554.1, ARR49555.1, ARR49556.1
Mixed, incl. Nickel cation transport, and Bacterial extracellular solute-binding proteins, family 5 Middle: ARR51311.1, ARR51312.1, ARR51313.1, ARR51314.1, ARR51315.1
Mixed, incl. NUDIX domain, and NUDIX domain: ARR48179.1, ARR48360.1, ARR50209.1, ARR50852.1, ARR50883.1, ARR50970.1, ARR51241.1
Mixed, incl. Polyamine transport, and Ligand-gated channel activity: artM, ARR49124.1, ARR49125.1, ARR49126.1, potD, potD-2, potC, potB, potA, CAY62_14180, ARR50884.1, ARR50885.1, ARR50886.1, glnQ, ARR51046.1, ARR51286.1, ARR51457.1, ARR51458.1
Mixed, incl. Ligand-gated channel activity, and ABC-type amino acid transporter activity: artM, ARR49124.1, ARR49125.1, ARR49126.1, CAY62_14180, ARR50884.1, ARR50885.1, ARR50886.1, glnQ, ARR51046.1
Mixed, incl. ABC-type amino acid transporter activity, and Ligand-gated channel activity: CAY62_14180, ARR50884.1, ARR50885.1, ARR50886.1, glnQ
ABC-type polyamine transporter activity, and Polyamine binding: potD, potD-2, potC, potB, potA
Mixed, incl. NMT1/THI5 like, and ABC-2 type transporter: ARR50179.1, ARR50180.1, ARR51098.1, ARR51099.1, ARR51100.1
Mixed, incl. Maltose transport, and Periplasmic binding protein domain: ARR49570.1, ARR49647.1, ARR50840.1, ARR50841.1, ARR50843.1, ARR50844.1, ARR50845.1, malG, ARR51114.1, rbsA, rbsC, ARR51117.1, ARR51119.1
ABC-type maltose transporter activity, and Maltose binding: ARR49570.1, ARR50843.1, ARR50844.1, ARR50845.1, malG
Periplasmic binding protein domain, and Monosaccharide binding: ARR49647.1, ARR51114.1, rbsA, rbsC, ARR51117.1
Inorganic phosphate transmembrane transporter activity, and Phosphate ion binding: ARR48572.1, ARR48576.1, ARR48577.1, pstB, ARR50717.1, ARR49582.1, ARR49583.1, pstB-2
Mixed, incl. Periplasmic binding protein, and FecCD transport family: ARR48411.1, hmuV, ARR49139.1, ARR49140.1, ARR49141.1, ARR49142.1, ARR50694.1, ARR49143.1, ARR49144.1, ARR49145.1, ARR50713.1, ARR49476.1, ARR50796.1, ARR50797.1, ARR50901.1, ARR50902.1, ARR50903.1, ARR51331.1, ARR51332.1, ARR51333.1
Mixed, incl. Periplasmic binding protein, and Cobalamin transport: ARR48411.1, ARR50713.1, ARR49476.1, ARR50796.1, ARR50797.1, ARR50901.1, ARR50902.1, ARR50903.1, ARR51331.1, ARR51332.1, ARR51333.1
